Ornithine carbamoyltransferase, mitochondrial (Otc, UniProt Q63407)

Organism: Rattus norvegicus
EC: 2.1.3.3
Copies in the complex: 3

Reactions catalysed:
Carbamoyl phosphate + Ornithine => Phosphate + Citrulline